Target: Ints9
Organism: Mus musculus (translated from human by orthology)
Evidence: text mining, prediction, high-throughput screens or automatic expansion of pathway diagrams; not curated as such by hand
Identifier: Q8K114
Protein name: Integrator complex subunit 9

Text-mined or predicted regulation:
- Transcription factors without a cited paper, each regulates transcription of Ints9: Ctcf, Foxa1, Gata2, Gata3, Hnf4a, Mitf, Sox2, Stat1, Tal1, Tfap2c, Vdr, Znf263 [PAZAR, DoRothEA confidence D]; E2f5, Foxj2, Hmbox1, Thap11 [ReMap, DoRothEA confidence D]; Esr1, Six5 [ENCODE-proximal]; Ets1 [ENCODE-proximal, PAZAR, DoRothEA confidence D]